Organism: Avicennia marina
Source: MapMan bin assignment (PLAZA 5.0)

Genes assigned to this bin (1):
- MSTRG.10907

MapMan bin: Protein homeostasis > ubiquitin-proteasome system > N-degron pathways > Ac/N-degron pathway > Doa10 E3 ubiquitin ligase complex > E2 ubiquitin-conjugating component Ubc33/34
Identifier: 19.2.1.1.1.3
Parent bin: Protein homeostasis > ubiquitin-proteasome system > N-degron pathways > Ac/N-degron pathway > Doa10 E3 ubiquitin ligase complex
